Dimethylallyl diphosphate biosynthesis in Kushneria avicenniae

Class: Isoprenoid biosynthesis. Proteins placed by automatic annotation (unreviewed entries).

Sub-pathway: dimethylallyl diphosphate from (2E)-4-hydroxy-3-methylbutenyl diphosphate
Step 1 of 1: 4-hydroxy-3-methylbut-2-enyl diphosphate reductase (EC 1.17.7.4). Genes: ispH (SAMN05421848_2715, A0A1I1LUG6)
  isopentenyl diphosphate + 2 oxidized [2Fe-2S]-[ferredoxin] + H2O = (2E)-4-hydroxy-3-methylbut-2-enyl diphosphate + 2 reduced [2Fe-2S]-[ferredoxin] + 2 H(+) [RHEA:24488]
  dimethylallyl diphosphate + 2 oxidized [2Fe-2S]-[ferredoxin] + H2O = (2E)-4-hydroxy-3-methylbut-2-enyl diphosphate + 2 reduced [2Fe-2S]-[ferredoxin] + 2 H(+) [RHEA:24825]
